Organism: Massilia yuzhufengensis. Proteins placed by automatic annotation (unreviewed entries).

Sub-pathway: L-cysteine from L-serine
Step 2 of 2: cysteine synthase (EC 2.5.1.47). Genes: SAMN05216204_12664 (A0A1I1SSW9), SAMN05216204_1355 (A0A1I1UQY3)
  O-acetyl-L-serine + hydrogen sulfide = L-cysteine + acetate [RHEA:14829]

Pathway: L-cysteine biosynthesis (amino-acid biosynthesis) in Massilia yuzhufengensis.
